Organism: Daphnia atkinsoni. Proteins placed by automatic annotation (unreviewed entries).

Sub-pathway: orotate from (S)-dihydroorotate (quinone route)
Step 1 of 1: dihydroorotate dehydrogenase (quinone) (EC 1.3.5.2). Genes: EOG090X08P9 (A0A4Y7LZE4)
  (S)-dihydroorotate + a quinone = orotate + a quinol [RHEA:30187]

Pathway: UMP biosynthesis via de novo pathway (pyrimidine metabolism) in Daphnia atkinsoni.
